Carbohydrate-active enzymes of one genome, by CAZy family (locus or protein name [GenBank protein]).
Glycoside Hydrolases (GH) in 17 proteins; GlycosylTransferases (GT) in 44 proteins; Carbohydrate Esterases (CE) in 2 proteins; Carbohydrate-Binding Modules (CBM) in 5 proteins

GH3 (2): B2M23_12745 [ARD66349.1]; B2M23_06810 [ARD65269.1]
GH4 (1): B2M23_13470 [ARD66484.1]
GH13 (4): B2M23_20205 [ARD67716.1]; B2M23_07160 [ARD65330.1]; B2M23_10480 [ARD65935.1]; B2M23_02075 [ARD64410.1]
GH23 (2): B2M23_16555 (fragment) [ARD67044.1]; B2M23_10430 [ARD65926.1]
GH25 (3): B2M23_15480 [ARD66840.1]; B2M23_06245 [ARD65165.1]; B2M23_11415 [ARD66114.1]
GH77 (1): B2M23_08300 [ARD65542.1]
GHnc (1): B2M23_07270 [ARD65351.1]
GT2 (19): B2M23_07260 [ARD65349.1]; B2M23_06595 [ARD65229.1]; B2M23_19470 [ARD67584.1]; B2M23_17460 (fragment) [ARD67211.1]; B2M23_15735 [ARD66887.1]; B2M23_10805 [ARD65995.1]; B2M23_15725 [ARD66885.1]; B2M23_07280 [ARD65353.1]; B2M23_07245 [ARD65346.1]; B2M23_15740 [ARD66888.1]; B2M23_18665 [ARD67432.1]; B2M23_07295 [ARD65356.1]; B2M23_19475 [ARD67585.1]; B2M23_20015 [ARD67681.1]; B2M23_01985 [ARD64394.1]; B2M23_07345 [ARD65366.1]; B2M23_07275 [ARD65352.1]; B2M23_19450 [ARD67580.1]; B2M23_18675 [ARD67434.1]
GT2+GT2 (1): B2M23_07250 [ARD65347.1]
GT4 (8): B2M23_15705 [ARD66881.1]; B2M23_18695 [ARD67438.1]; B2M23_16720 [ARD67076.1]; B2M23_06605 [ARD65230.1]; B2M23_19465 [ARD67583.1]; B2M23_07380 [ARD65372.1]; B2M23_16715 [ARD67075.1]; B2M23_16735 [ARD67079.1]
GT5 (1): B2M23_07165 [ARD65331.1]
GT28 (3): B2M23_19260 [ARD67544.1]; B2M23_07910 (fragment) [ARD65469.1]; B2M23_17090 [ARD67145.1]
GT35 (2): B2M23_13420 [ARD66474.1]; B2M23_07180 [ARD65334.1]
GT39 (1): B2M23_18300 [ARD67363.1]
GT51 (2): B2M23_19900 [ARD67661.1]; B2M23_08725 [ARD65620.1]
GT119 (2): B2M23_19265 [ARD67545.1]; B2M23_15165 [ARD66780.1]
GT121 (1): B2M23_05855 [ARD65094.1]
GT122 (1): B2M23_18670 [ARD67433.1]
GT129 (1): B2M23_19460 [ARD67582.1]
GT133 (1): B2M23_06620 [ARD65233.1]
GTnc (1): B2M23_07305 [ARD65358.1]
CE4 (1): B2M23_03945 [ARD64744.1]
CE9 (1): B2M23_02885 [ARD64548.1]
CBM13 (2): B2M23_18885 [ARD67475.1]; B2M23_00660 [ARD64149.1]
CBM48+GH13 (2): B2M23_09465 [ARD65756.1]; B2M23_00610 [ARD64141.1]
CBMnc+GH13 (1): B2M23_07185 [ARD65335.1]

The entry described above is Eubacterium limosum ATCC 8486.